MapMan bin: Protein biosynthesis > cytosolic ribosome > large subunit (LSU) > LSU proteome component
Species: Arabidopsis thaliana
Database: MapMan bin assignment (Mercator4 X4, Ensembl Plants 39)
Identifier: 17.1.1.1
Parent bin: Protein biosynthesis > cytosolic ribosome > large subunit (LSU)
Child terms with annotated genes: Protein biosynthesis > cytosolic ribosome > large subunit (LSU) > LSU proteome component > RPL3 component (2); Protein biosynthesis > cytosolic ribosome > large subunit (LSU) > LSU proteome component > RPL4 component (2); Protein biosynthesis > cytosolic ribosome > large subunit (LSU) > LSU proteome component > RPL5 component (2); Protein biosynthesis > cytosolic ribosome > large subunit (LSU) > LSU proteome component > RPL6 component (2); Protein biosynthesis > cytosolic ribosome > large subunit (LSU) > LSU proteome component > RPL7 component (4); Protein biosynthesis > cytosolic ribosome > large subunit (LSU) > LSU proteome component > RPL7a component (1); Protein biosynthesis > cytosolic ribosome > large subunit (LSU) > LSU proteome component > RPL8 component (2); Protein biosynthesis > cytosolic ribosome > large subunit (LSU) > LSU proteome component > RPL9 component (3); Protein biosynthesis > cytosolic ribosome > large subunit (LSU) > LSU proteome component > RPL10 component (2); Protein biosynthesis > cytosolic ribosome > large subunit (LSU) > LSU proteome component > RPL10a component (2); Protein biosynthesis > cytosolic ribosome > large subunit (LSU) > LSU proteome component > RPL11 component (4); Protein biosynthesis > cytosolic ribosome > large subunit (LSU) > LSU proteome component > RPL12 component (2); Protein biosynthesis > cytosolic ribosome > large subunit (LSU) > LSU proteome component > RPL13 component (3); Protein biosynthesis > cytosolic ribosome > large subunit (LSU) > LSU proteome component > RPL13a component (4); Protein biosynthesis > cytosolic ribosome > large subunit (LSU) > LSU proteome component > RPL14 component (1); Protein biosynthesis > cytosolic ribosome > large subunit (LSU) > LSU proteome component > RPL15 component (1); Protein biosynthesis > cytosolic ribosome > large subunit (LSU) > LSU proteome component > RPL17 component (1); Protein biosynthesis > cytosolic ribosome > large subunit (LSU) > LSU proteome component > RPL18 component (3); Protein biosynthesis > cytosolic ribosome > large subunit (LSU) > LSU proteome component > RPL18a component (2); Protein biosynthesis > cytosolic ribosome > large subunit (LSU) > LSU proteome component > RPL19 component (3); Protein biosynthesis > cytosolic ribosome > large subunit (LSU) > LSU proteome component > RPL21 component (4); Protein biosynthesis > cytosolic ribosome > large subunit (LSU) > LSU proteome component > RPL22 component (3); Protein biosynthesis > cytosolic ribosome > large subunit (LSU) > LSU proteome component > RPL23 component (3); Protein biosynthesis > cytosolic ribosome > large subunit (LSU) > LSU proteome component > RPL23a component (2); Protein biosynthesis > cytosolic ribosome > large subunit (LSU) > LSU proteome component > RPL24 component (2); Protein biosynthesis > cytosolic ribosome > large subunit (LSU) > LSU proteome component > RPL26 component (1); Protein biosynthesis > cytosolic ribosome > large subunit (LSU) > LSU proteome component > RPL27 component (3); Protein biosynthesis > cytosolic ribosome > large subunit (LSU) > LSU proteome component > RPL27a component (2); Protein biosynthesis > cytosolic ribosome > large subunit (LSU) > LSU proteome component > RPL28 component (2); Protein biosynthesis > cytosolic ribosome > large subunit (LSU) > LSU proteome component > RPL29 component (2); Protein biosynthesis > cytosolic ribosome > large subunit (LSU) > LSU proteome component > RPL30 component (3); Protein biosynthesis > cytosolic ribosome > large subunit (LSU) > LSU proteome component > RPL31 component (3); Protein biosynthesis > cytosolic ribosome > large subunit (LSU) > LSU proteome component > RPL32 component (1); Protein biosynthesis > cytosolic ribosome > large subunit (LSU) > LSU proteome component > RPL34 component (3); Protein biosynthesis > cytosolic ribosome > large subunit (LSU) > LSU proteome component > RPL35 component (3); Protein biosynthesis > cytosolic ribosome > large subunit (LSU) > LSU proteome component > RPL35a component (4); Protein biosynthesis > cytosolic ribosome > large subunit (LSU) > LSU proteome component > RPL36 component (3); Protein biosynthesis > cytosolic ribosome > large subunit (LSU) > LSU proteome component > RPL36a component (2); Protein biosynthesis > cytosolic ribosome > large subunit (LSU) > LSU proteome component > RPL37 component (3); Protein biosynthesis > cytosolic ribosome > large subunit (LSU) > LSU proteome component > RPL37a component (2); Protein biosynthesis > cytosolic ribosome > large subunit (LSU) > LSU proteome component > RPL38 component (2); Protein biosynthesis > cytosolic ribosome > large subunit (LSU) > LSU proteome component > RPL39 component (3); Protein biosynthesis > cytosolic ribosome > large subunit (LSU) > LSU proteome component > RPL40 component (2); Protein biosynthesis > cytosolic ribosome > large subunit (LSU) > LSU proteome component > RPL41 component (5); Protein biosynthesis > cytosolic ribosome > large subunit (LSU) > LSU proteome component > RPP0 component (2); Protein biosynthesis > cytosolic ribosome > large subunit (LSU) > LSU proteome component > RPP1 component (4); Protein biosynthesis > cytosolic ribosome > large subunit (LSU) > LSU proteome component > RPP2 component (5); Protein biosynthesis > cytosolic ribosome > large subunit (LSU) > LSU proteome component > RPP3 component (2)

Protein biosynthesis > cytosolic ribosome > large subunit (LSU) > LSU proteome component > RPL3 component (2):
- RP1
- RPL3B (R-protein L3 B)

Protein biosynthesis > cytosolic ribosome > large subunit (LSU) > LSU proteome component > RPL4 component (2):
AT5G02870, AT3G09630

Protein biosynthesis > cytosolic ribosome > large subunit (LSU) > LSU proteome component > RPL5 component (2):
RPL5B, ATL5

Protein biosynthesis > cytosolic ribosome > large subunit (LSU) > LSU proteome component > RPL6 component (2):
- AT1G18540 (Ribosomal protein L6 family protein)
- AT1G74060 (Ribosomal protein L6 family protein)

Protein biosynthesis > cytosolic ribosome > large subunit (LSU) > LSU proteome component > RPL7 component (4):
- AT1G80750 (Ribosomal protein L30/L7 family protein)
- AT2G01250 (Ribosomal protein L30/L7 family protein)
- AT2G44120 (Ribosomal protein L30/L7 family protein)
- AT3G13580 (Ribosomal protein L30/L7 family protein)

Protein biosynthesis > cytosolic ribosome > large subunit (LSU) > LSU proteome component > RPL7a component (1):
- AT2G47610 (Ribosomal protein L7Ae/L30e/S12e/Gadd45 family protein)

Protein biosynthesis > cytosolic ribosome > large subunit (LSU) > LSU proteome component > RPL8 component (2):
AT3G51190 EMB2296

Protein biosynthesis > cytosolic ribosome > large subunit (LSU) > LSU proteome component > RPL9 component (3):
- AT1G33120 (Ribosomal protein L6 family)
- AT4G10450 (Ribosomal protein L6 family)
- PGY2 (Ribosomal protein L6 family)

Protein biosynthesis > cytosolic ribosome > large subunit (LSU) > LSU proteome component > RPL10 component (2):
- SAG24 (senescence associated gene 24)
- RPL10B (Ribosomal protein L16p/L10e family protein)

Protein biosynthesis > cytosolic ribosome > large subunit (LSU) > LSU proteome component > RPL10a component (2):
- AT5G22440 (Ribosomal protein L1p/L10e family)
- PGY1 (Ribosomal protein L1p/L10e family)

Protein biosynthesis > cytosolic ribosome > large subunit (LSU) > LSU proteome component > RPL11 component (4):
- AT3G58700 (Ribosomal L5P family protein)
- AT5G45775 (Ribosomal L5P family protein)
- RPL16A (ribosomal protein large subunit 16A)
- RPL16B (ribosomal protein L16B)

Protein biosynthesis > cytosolic ribosome > large subunit (LSU) > LSU proteome component > RPL12 component (2):
AT2G37190, AT3G53430

Protein biosynthesis > cytosolic ribosome > large subunit (LSU) > LSU proteome component > RPL13 component (3):
- AT5G23900 (Ribosomal protein L13e family protein)
- BBC1 (breast basic conserved 1)
- AT3G48960 (Ribosomal protein L13e family protein)

Protein biosynthesis > cytosolic ribosome > large subunit (LSU) > LSU proteome component > RPL13a component (4):
AT3G24830, AT4G13170, AT5G48760, AT3G07110

Protein biosynthesis > cytosolic ribosome > large subunit (LSU) > LSU proteome component > RPL14 component (1):
AT2G20450

Protein biosynthesis > cytosolic ribosome > large subunit (LSU) > LSU proteome component > RPL15 component (1):
- AT4G16720 (Ribosomal protein L23/L15e family protein)

Protein biosynthesis > cytosolic ribosome > large subunit (LSU) > LSU proteome component > RPL17 component (1):
AT1G67430

Protein biosynthesis > cytosolic ribosome > large subunit (LSU) > LSU proteome component > RPL18 component (3):
AT5G27850, AT2G47570, RPL18

Protein biosynthesis > cytosolic ribosome > large subunit (LSU) > LSU proteome component > RPL18a component (2):
AT1G29965 AT2G34480

Protein biosynthesis > cytosolic ribosome > large subunit (LSU) > LSU proteome component > RPL19 component (3):
emb2386, AT4G16030, AT4G02230

Protein biosynthesis > cytosolic ribosome > large subunit (LSU) > LSU proteome component > RPL21 component (4):
- AT1G09590 (Translation protein SH3-like family protein)
- AT1G09690 (Translation protein SH3-like family protein)
- AT1G57660 (Translation protein SH3-like family protein)
- AT1G57860 (Translation protein SH3-like family protein)

Protein biosynthesis > cytosolic ribosome > large subunit (LSU) > LSU proteome component > RPL22 component (3):
- AT1G02830 (Ribosomal L22e protein family)
- AT3G05560 (Ribosomal L22e protein family)
- AT5G27770 (Ribosomal L22e protein family)

Protein biosynthesis > cytosolic ribosome > large subunit (LSU) > LSU proteome component > RPL23 component (3):
AT1G04480, AT2G33370, emb2171

Protein biosynthesis > cytosolic ribosome > large subunit (LSU) > LSU proteome component > RPL23a component (2):
- RPL23AB (ribosomal protein L23AB)
- RPL23AA (ribosomal protein L23AA)

Protein biosynthesis > cytosolic ribosome > large subunit (LSU) > LSU proteome component > RPL24 component (2):
AT2G44860, RPL24A

Protein biosynthesis > cytosolic ribosome > large subunit (LSU) > LSU proteome component > RPL26 component (1):
AT5G67510

Protein biosynthesis > cytosolic ribosome > large subunit (LSU) > LSU proteome component > RPL27 component (3):
- AT4G15000 (Ribosomal L27e protein family)
- AT2G32220 (Ribosomal L27e protein family)
- AT3G22230 (Ribosomal L27e protein family)

Protein biosynthesis > cytosolic ribosome > large subunit (LSU) > LSU proteome component > RPL27a component (2):
AT1G12960, RPL27AB

Protein biosynthesis > cytosolic ribosome > large subunit (LSU) > LSU proteome component > RPL28 component (2):
- AT2G19730 (Ribosomal L28e protein family)
- AT4G29410 (Ribosomal L28e protein family)

Protein biosynthesis > cytosolic ribosome > large subunit (LSU) > LSU proteome component > RPL29 component (2):
AT3G06680, AT3G06700

Protein biosynthesis > cytosolic ribosome > large subunit (LSU) > LSU proteome component > RPL30 component (3):
- AT1G36240 (Ribosomal protein L7Ae/L30e/S12e/Gadd45 family protein)
- AT1G77940 (Ribosomal protein L7Ae/L30e/S12e/Gadd45 family protein)
- RLK902

Protein biosynthesis > cytosolic ribosome > large subunit (LSU) > LSU proteome component > RPL31 component (3):
AT5G56710, AT2G19740, AT4G26230

Protein biosynthesis > cytosolic ribosome > large subunit (LSU) > LSU proteome component > RPL32 component (1):
AT5G46430

Protein biosynthesis > cytosolic ribosome > large subunit (LSU) > LSU proteome component > RPL34 component (3):
- RPL34 (ribosomal protein L34)
- AT1G26880 (Ribosomal protein L34e superfamily protein)
- AT3G28900 (Ribosomal protein L34e superfamily protein)

Protein biosynthesis > cytosolic ribosome > large subunit (LSU) > LSU proteome component > RPL35 component (3):
- AT3G09500 (Ribosomal L29 family protein)
- AT5G02610 (Ribosomal L29 family protein)
- AT3G55170 (Ribosomal L29 family protein)

Protein biosynthesis > cytosolic ribosome > large subunit (LSU) > LSU proteome component > RPL35a component (4):
- AT1G07070 (Ribosomal protein L35Ae family protein)
- AT1G41880 (Ribosomal protein L35Ae family protein)
- AT1G74270 (Ribosomal protein L35Ae family protein)
- AT3G55750 (Ribosomal protein L35Ae family protein)

Protein biosynthesis > cytosolic ribosome > large subunit (LSU) > LSU proteome component > RPL36 component (3):
AT2G37600, AT3G53740, AT5G02450

Protein biosynthesis > cytosolic ribosome > large subunit (LSU) > LSU proteome component > RPL36a component (2):
AT3G23390, AT4G14320

Protein biosynthesis > cytosolic ribosome > large subunit (LSU) > LSU proteome component > RPL37 component (3):
AT1G52300, AT3G16080, AT1G15250

Protein biosynthesis > cytosolic ribosome > large subunit (LSU) > LSU proteome component > RPL37a component (2):
- AT3G10950 (Zinc-binding ribosomal protein family protein)
- AT3G60245 (Zinc-binding ribosomal protein family protein)

Protein biosynthesis > cytosolic ribosome > large subunit (LSU) > LSU proteome component > RPL38 component (2):
- AT2G43460 (Ribosomal L38e protein family)
- AT3G59540 (Ribosomal L38e protein family)

Protein biosynthesis > cytosolic ribosome > large subunit (LSU) > LSU proteome component > RPL39 component (3):
- AT2G25210 (Ribosomal protein L39 family protein)
- AT3G02190 (Ribosomal protein L39 family protein)
- AT4G31985 (Ribosomal protein L39 family protein)

Protein biosynthesis > cytosolic ribosome > large subunit (LSU) > LSU proteome component > RPL40 component (2):
AT2G36170, UBQ1

Protein biosynthesis > cytosolic ribosome > large subunit (LSU) > LSU proteome component > RPL41 component (5):
AT1G56045, AT3G08520, AT2G40205, AT3G11120, AT3G56020

Protein biosynthesis > cytosolic ribosome > large subunit (LSU) > LSU proteome component > RPP0 component (2):
- AT3G09200 (Ribosomal protein L10 family protein)
- AT3G11250 (Ribosomal protein L10 family protein)

Protein biosynthesis > cytosolic ribosome > large subunit (LSU) > LSU proteome component > RPP1 component (4):
- AT1G01100 (60S acidic ribosomal protein family)
- AT4G00810 (60S acidic ribosomal protein family)
- AT5G24510 (60S acidic ribosomal protein family)
- AT5G47700 (60S acidic ribosomal protein family)

Protein biosynthesis > cytosolic ribosome > large subunit (LSU) > LSU proteome component > RPP2 component (5):
AT2G27710 AT2G27720 AT3G28500 AT3G44590 AT5G40040

Protein biosynthesis > cytosolic ribosome > large subunit (LSU) > LSU proteome component > RPP3 component (2):
AT5G57290 AT4G25890
